AMP biosynthesis via de novo pathway in Sporolactobacillus shoreae

Class: Purine metabolism. Proteins placed by automatic annotation (unreviewed entries).

Sub-pathway: AMP from IMP
Step 1 of 2: adenylosuccinate synthase (EC 6.3.4.4). Genes: purA (E4665_07390, A0A4Z0GRD2)
  IMP + L-aspartate + GTP = N(6)-(1,2-dicarboxyethyl)-AMP + GDP + phosphate + 2 H(+) [RHEA:15753]
Step 2 of 2: adenylosuccinate lyase (EC 4.3.2.2). Genes: purB (E4665_14630, A0A4Z0GJ63)
  (2S)-2-[5-amino-1-(5-phospho-beta-D-ribosyl)imidazole-4-carboxamido]succinate = 5-amino-1-(5-phospho-beta-D-ribosyl)imidazole-4-carboxamide + fumarate [RHEA:23920]
  N(6)-(1,2-dicarboxyethyl)-AMP = fumarate + AMP [RHEA:16853]
